Organism: Niallia nealsonii. Proteins placed by automatic annotation (unreviewed entries).

Sub-pathway: GDP-L-fucose from GDP-alpha-D-mannose
Step 2 of 2: GDP-L-fucose synthase (EC 1.1.1.271). Genes: fcl (CWS01_10220, A0A2N0Z2J4)
  GDP-beta-L-fucose + NADP(+) = GDP-4-dehydro-alpha-D-rhamnose + NADPH + H(+) [RHEA:18885]

Pathway: GDP-L-fucose biosynthesis via de novo pathway (nucleotide-sugar biosynthesis) in Niallia nealsonii.
